Organism: Paracoccidioides lutzii. Proteins placed by automatic annotation (unreviewed entries).

Other members. Genes: PAAG_05656 (C1H4G3)

Pathway: ergot alkaloid biosynthesis (alkaloid biosynthesis) in Paracoccidioides lutzii.
